Hexose metabolism in Ursus americanus

Class: Carbohydrate metabolism. Proteins placed by automatic annotation (unreviewed entries).

Member: aldose 1-epimerase (EC 5.1.3.3). Genes: GALM (A0A452SJU7)
  alpha-D-glucose = beta-D-glucose [RHEA:10264]
  alpha-D-galactose = beta-D-galactose [RHEA:28675]
Member: hexokinase (EC 2.7.1.1); glucokinase (EC 2.7.1.2). Genes: HKDC1 (A0A452RL08)
  D-glucose + ATP = D-glucose 6-phosphate + ADP + H(+) [RHEA:17825]
  a D-hexose + ATP = a D-hexose 6-phosphate + ADP + H(+) [RHEA:22740]
Member: hexokinase (EC 2.7.1.1); glucokinase (EC 2.7.1.2). Genes: HK1 (A0A452RKW6), HKDC1 (A0A452RL27), HK3 (A0A452S8Q2), HK2 (A0A452SH05)
  D-glucose + ATP = D-glucose 6-phosphate + ADP + H(+) [RHEA:17825]
  a D-hexose + ATP = a D-hexose 6-phosphate + ADP + H(+) [RHEA:22740]
  D-fructose + ATP = D-fructose 6-phosphate + ADP + H(+) [RHEA:16125]
Member: hexokinase (EC 2.7.1.1); glucokinase (EC 2.7.1.2). Genes: GCK (A0A452QJD2)
  D-glucose + ATP = D-glucose 6-phosphate + ADP + H(+) [RHEA:17825]
  a D-hexose + ATP = a D-hexose 6-phosphate + ADP + H(+) [RHEA:22740]
  D-fructose + ATP = D-fructose 6-phosphate + ADP + H(+) [RHEA:16125]
  D-mannose + ATP = D-mannose 6-phosphate + ADP + H(+) [RHEA:11028]
